# beta-Lactam resistance - Campylobacter corcagiensis
KEGG pathway ccor01501
Organism: Campylobacter corcagiensis (Prokaryotes > Bacteria > Campylobacterota > Campylobacter)
Genes are placed on KEGG's reference pathway by orthology. The organism may not use every step.
Class: Human Diseases > Drug resistance: antimicrobial

Interactions and regulation (reference wiring, genes placed by orthology):
Key: -> activation, -| inhibition, => induced expression, =| repressed expression, --- binding, -+- dissociation, ..> indirect effect, -/- lost interaction, ... state change.
beta-Lactam antibiotics -| pbpA; mrdA; ftsI; the complex of cmeB + cmeA + cmeC

Genes:
cmeA (CCORG_0071): multidrug efflux system CmeABC, periplasmic fusion protein CmeA [K03585]
cmeB (CCORG_0072): multidrug efflux system CmeABC, inner membrane drug transporter CmeB [K18138]
cmeC (CCORG_0073): multidrug efflux system CmeABC, outer membrane lipoprotein CmeC [K18139]
pbpA (CCORG_1165): penicillin-binding protein 1A [K05366; EC 2.4.99.28, 3.4.16.4]
mrdA (CCORG_0589): penicillin-binding protein 2 [K05515; EC 3.4.16.4]
ftsI (CCORG_1178): cell division protein FtsI / penicillin-binding protein [K03587; EC 3.4.16.4]
